Erythritol degradation in Nitrospirillum viridazoti CBAmc

Class: Carbohydrate metabolism. Proteins placed by automatic annotation (unreviewed entries).

Member: L-erythrulose-1-phosphate isomerase (EC 5.3.1.33). Genes: tpiA (Y958_07950, A0A248JPW4)
  L-erythrulose 1-phosphate = D-erythrulose 4-phosphate [RHEA:49588]
